Mycolic acid biosynthesis in Streptomyces sedi

Class: Lipid metabolism. Proteins placed by automatic annotation (unreviewed entries).

Member: enoyl-[acyl-carrier-protein] reductase (NADH) (EC 1.3.1.9). Genes: fabI (FH715_14610, A0A5C4V1S8)
  a 2,3-saturated acyl-[ACP] + NAD(+) = a (2E)-enoyl-[ACP] + NADH + H(+) [RHEA:10240]
